# Naphthalene degradation - Diaphorobacter limosus
KEGG pathway dls00626
Organism: Diaphorobacter limosus (Prokaryotes > Bacteria > Betaproteobacteria > Diaphorobacter)
Projected from a reference pathway through KEGG orthologs, so not all of it need apply to this organism.
Class: Metabolism > Xenobiotics biodegradation and metabolism

[Reactions]
1-Hydroxymethylnaphthalene => 1-Naphthaldehyde. 1-Hydroxymethylnaphthalene + NAD+ <=> 1-Naphthaldehyde + NADH + H+ (R06917, EC 1.1.1.1). Catalysed by S-(hydroxymethyl)glutathione dehydrogenase / alcohol dehydrogenase: P4826_02030; alcohol dehydrogenase, propanol-preferring: adhP (P4826_04475), P4826_08745.
(2-Naphthyl)methanol => 2-Naphthaldehyde. (2-Naphthyl)methanol + NAD+ <=> 2-Naphthaldehyde + NADH + H+ (R06927, EC 1.1.1.1). Catalysed by S-(hydroxymethyl)glutathione dehydrogenase / alcohol dehydrogenase: P4826_02030; alcohol dehydrogenase, propanol-preferring: adhP, P4826_08745.
